NAD de novo biosynthesis I (from aspartate)

Organism: Oryza barthii
Source: ObarthiiCyc enzyme list, placed on PMN pathways by enzyme name (computationally predicted pathway/genome database)

Identifier: PYRIDNUCSYN-PWY
Synonyms: nicotinamide adenine dinucleotide biosynthesis
Pathway class: NAD Biosynthesis
Evidence in the reference record: experimental

Summary (from the reference record of this pathway):
General background Nicotinamide adenine dinucleotide (NAD) and its phosphorylated derivative, nicotinamide adenine dinucleotide phosphate (NADP) are two of the most important coenzymes in redox reactions in the cell. Generally, NAD is involved in catabolic reactions, while NADP is involved in anabolic reactions. Because of the positive charge on the nitrogen atom in the nicotinamide ring, the oxidized forms of these compounds are often depicted as NAD+ and NADP+, respectively. Most oxidation reactions in cells are accomplished by the removal of hydrogen atoms. In reactions where NAD or NADP participate, two hydrogen atoms are typically removed from the substrate. During the reduction of NAD+ (or NADP+) the molecule acquires two electrons and one proton, while the second proton is released into the medium. Thus a typical reaction involving NAD is in the form: NAD+ + 2H -> NADH + H+ Additional roles for NAD in the cell have been suggested, including involvement in transcriptional regulation, longevity, and age-associated diseases. In yeast, it has been shown that NAD affects longevity and transcriptional silencing through the regulation of the Sir2p family of NAD-dependent deacetylases [PMID 12648681, 14724176]. NAD is synthesized via two major pathway families in both prokaryotic and eukaryotic systems; the de novo pathway, and the salvage pathway. About this pathway As a general rule, most prokaryotes utilize the aspartate de novo pathway, in which the nicotinate moiety of NAD is synthesized from aspartate [PMID 11153263], while in eukaryotes, the de novo pathway starts with tryptophan [PMID 12062417] (NAD de novo biosynthesis II (from tryptophan)). The first attempt to elucidate a procaryotic pathway to NAD was reported by Ortega and Brown in 1960 [PMID 13731310]. They implicated (incorrectly) glycerol and a dicarboxylic acid as precursors in the synthesis of the pyridine ring of NAD in E. coli. Subsequent work by Chandler et al. [PMID 4321550] established that L-aspartate is the dicarboxylic acid precursor. Suzuki et al., in 1973, established that the three carbon precursor is dihydroxyacetone phosphate (DHAP) and not glycerol [PMID 4351074]. In addition, Andreoli et al demonstrated that quinolinate was a key intermediate in this pathway [PMID 14013029]. Eventually it became clear that quinolinate is indeed a precursor, not only in this pathway, but in all known NAD biosynthetic pathways. In plants: In plants current evidence strongly supports the NAD biosynthetic route from L-aspartate. However, the finding of gene homologs encoding enzymes of the early steps in the kynurenine pathway (NAD de novo biosynthesis II (from tryptophan) in the genome sequence of rice (Oryza sativa) does not rule out this pathway in monocotyledones and remains to be further investigated [PMID 16698895] [PMID 14977569]. The genome of the dicotyledonous plant Arabidopsis thaliana contains homologs to all genes that encode enzymatic steps in the corresponding bacterial pathway (this pathway). Many of those homologous sequences are found in cDNA databases [PMID 14593172] which indicates their transcription and functional role as protein encoding genes. The first reaction is the conversion of L-aspartate to iminoaspartate catalyzed by the L-aspartate oxidase (AO). This enzyme has been partially purified from cotton [PMID 6338879]. The cDNA has also been isolated from Arabidopsis thaliana and its molecular function confirmed through functional complementation of L-aspartate oxidase deficient E. coli mutants (nadB-) [PMID 16698895]. It should be pointed out that the catalyzed reaction differs from the enzyme of the same name, assigned to EC 1.4.3.16, which deaminates L-aspartate forming oxaloacetate and NH3. Comparable to the L-aspartate oxidase of Arabidopsis thaliana the quinolinate synthase (QS) of this plant has been identified using a genomic approach. It could be demonstrated that the recombinant protein complemented quinolinate synthase deficient E. coli mutants (nadA-) as well as the embryo-lethal phenotype of the homozygous allele in Arabidopsis [PMID 16698895]. The third reaction in the early steps of NAD biosynthesis from L-aspartate is catalyzed by quinolinate phosphoribosyltransferase (QPRtase) which has been isolated and characterized from different plants [PMID 4422841] [PMID 11198422] [PMID 16698895]. The enzyme catalyzes the formation of nicotinate mononucleotide (NaMN) the first intermediate that is also a component of the NAD recycling cycle [PMID 16714307]. The activity of the last two enzymes of the pathway, nicotinic-acid mononucleotide adenylyltransferase (NaMN-AT) and NAD synthase (NAD-S) has been determined in tobacco. For Arabidopsis thaliana those enzymes have been shown to exist as homologs in the genome, each of them encoded by a single gene [PMID 16698895] [PMID 14977569] but their biochemical function remains to be confirmed.

Reactions in order:
1. L-aspartate + dioxygen => H+ + 2-iminosuccinate + hydrogen peroxide (EC 1.4.3.16; L-ASPARTATE-OXID-RXN)
   enzyme: L-aspartate oxidase, encoded by OBART02G02750
2. 2-iminosuccinate + glycerone phosphate => quinolinate + 2 H2O + phosphate (EC 2.5.1.72; QUINOLINATE-SYNTHA-RXN)
   enzyme: quinolinate synthase, encoded by OBART12G09050
3. 5-phospho-α-D-ribose 1-diphosphate + quinolinate + 2 H+ => β-nicotinate D-ribonucleotide + diphosphate + CO2 (EC 2.4.2.19; QUINOPRIBOTRANS-RXN)
   enzyme: quinolinate phosphoribosyltransferase (decarboxylating), encoded by OBART09G19000
4. β-nicotinate D-ribonucleotide + ATP + H+ => nicotinate adenine dinucleotide + diphosphate (EC 2.7.7.18; NICONUCADENYLYLTRAN-RXN)
   enzyme: nicotinate-mononucleotide adenylyltransferase, encoded by OBART02G37100, OBART09G06850
5. ammonium + ATP + nicotinate adenine dinucleotide => H+ + AMP + diphosphate + NAD+ (EC 6.3.1.5; NAD-SYNTH-NH3-RXN)
   no enzyme is linked to this step in the database
6. ATP + nicotinate adenine dinucleotide + L-glutamine + H2O => H+ + L-glutamate + AMP + diphosphate + NAD+ (EC 6.3.5.1; NAD-SYNTH-GLN-RXN)
   enzyme: NAD+ synthetase, glutamine dependent, encoded by OBART07G04330
   follows step 4

Genes (6): OBART02G02750, OBART12G09050, OBART09G19000, OBART02G37100, OBART09G06850, OBART07G04330
